# Starch and sucrose metabolism - Theobroma cacao (cacao)
KEGG pathway tcc00500
Organism: Theobroma cacao (cacao) (Eukaryotes > Plants > Eudicots > Mallow family)
The steps and any description are KEGG's general ones. This genome's genes are matched to them by orthology.
Class: Metabolism > Carbohydrate metabolism

[Glycogen biosynthesis, glucose-1P => glycogen/starch (module M00854, complete in this genome)]
1) D-Glucose 1-phosphate => UDP-glucose. UTP + D-Glucose 1-phosphate <=> Diphosphate + UDP-glucose (R00289, EC 2.7.7.9). Catalysed by UTP--glucose-1-phosphate uridylyltransferase: 18599737, 18600669.
2) UDP-glucose => Amylose. UDP-glucose + Amylose <=> UDP + Amylose (R00292, EC 2.4.1.242). Catalysed by granule-bound starch synthase: GBSS1 (18605949).
3) From the substrate of step 1: D-Glucose 1-phosphate => ADP-glucose. ATP + D-Glucose 1-phosphate <=> Diphosphate + ADP-glucose (R00948, EC 2.7.7.27). Catalysed by glucose-1-phosphate adenylyltransferase: 18591422, 18597393, APL1 (18602926), 18607754, ADG1 (18612536), 18613842.
4) ADP-glucose => Amylose. ADP-glucose + Amylose <=> ADP + Amylose (R02421, EC 2.4.1.21, 2.4.1.242). Catalysed by starch synthase: SS4 (18596542), SS3 (18597154), SS2 (18601529), SS1 (18605779), 18611383; granule-bound starch synthase: GBSS1.
5) Amylose <=> Starch (R02110, EC 2.4.1.18). Catalysed by 1,4-alpha-glucan branching enzyme: 18591700, EMB2729 (18593458), 18598180.

[Glycogen degradation, glycogen => glucose-6P (module M00855, partly present)]
1) Starch => D-Glucose 1-phosphate. Starch + Orthophosphate <=> Amylose + D-Glucose 1-phosphate (R02111, EC 2.4.1.1). Catalysed by glycogen phosphorylase: PHS2 (18590550), 18601618, 18610288; 4-alpha-glucanotransferase: DPE2 (18598562), DPE1 (18611672).
2) D-Glucose 1-phosphate <=> D-Glucose 6-phosphate (R08639, EC 5.4.2.2). Catalysed by phosphoglucomutase: PGM (18605458), LOC18609836 (18609836).

[Further reactions]
Starch => Maltodextrin. Starch + n H2O <=> (n+1) Maltodextrin (R11261, EC 3.2.1.68). Catalysed by isoamylase: ISA1 (18589434), ISA3 (18592105), DBE1 (18613402).
D-Glucose => D-Glucose 6-phosphate. ATP + D-Glucose <=> ADP + D-Glucose 6-phosphate (R00299, EC 2.7.1.1). Catalysed by hexokinase: 18588505, HKL1 (18589906), HXK3 (18591546), 18596028, HKL3 (18611376).
alpha,alpha-Trehalose => D-Glucose. alpha,alpha-Trehalose + H2O <=> 2 D-Glucose (R00010, EC 3.2.1.28). Catalysed by alpha,alpha-trehalase: 18606763, 18606772.
D-Glucose 6-phosphate <=> D-Fructose 6-phosphate (R00771, EC 5.3.1.9). Catalysed by glucose-6-phosphate isomerase: 18591368, PGI1 (18591788).
UDP-glucose + D-Glucose 6-phosphate => alpha,alpha'-Trehalose 6-phosphate. UDP-glucose + alpha-D-Glucose 6-phosphate <=> UDP + alpha,alpha'-Trehalose 6-phosphate (R02737, EC 2.4.1.15). Catalysed by trehalose 6-phosphate synthase/phosphatase: TPS11 (18589116), TPS1 (18594403), LOC18596595 (18596595), LOC18596638 (18596638), LOC18603871 (18603871), TPS5 (18606787), TPS9 (18609414), LOC18610041 (18610041).
alpha,alpha'-Trehalose 6-phosphate => alpha,alpha-Trehalose. alpha,alpha'-Trehalose 6-phosphate + H2O <=> alpha,alpha-Trehalose + Orthophosphate (R02778, EC 3.1.3.12). Catalysed by trehalose 6-phosphate phosphatase: 18592182, ATTPPA (18605366), 18605727, TPPG (18606311), 18611593; trehalose 6-phosphate synthase/phosphatase: TPS11, TPS1, LOC18596595, LOC18596638, LOC18603871, TPS5, TPS9, LOC18610041.
Cellobiose => D-Glucose. Cellobiose + H2O <=> 2 D-Glucose (R00306, EC 3.2.1.21). Catalysed by beta-glucosidase: LOC18589678 (18589678), LOC18589723 (18589723), BGLU41 (18593729), LOC18598500 (18598500), LOC18605069 (18605069), LOC18610277 (18610277), BGLU40 (18610279), LOC18613553 (18613553), LOC18613554 (18613554); beta-glucosidase: 108662268, 18586899, 18590154, 18590155, 18590539, 18590540, 18599843; beta-glucosidase: 18593867, 18597114, 18597115, 18597116, 18601929, 18601935, 18604248, 18611915.
Cellulose => Cellodextrin. Cellulose + H2O <=> Cellulose + Cellodextrin (R11307, EC 3.2.1.4). Catalysed by endoglucanase: GH9A1 (108662600), GH9A4 (18588164), 18592553, CEL3 (18592921), KOR2 (18598538), 18605374, 18605375, GH9C2 (18606694), 18607692, GH9C1 (18608508), 18609839, GH9B13 (18613598).
Cellodextrin => Cellobiose + D-Glucose. Cellodextrin + (n-2) H2O <=> (n-2) D-Glucose + Cellobiose (R02887, EC 3.2.1.21). Catalysed by beta-glucosidase: LOC18589678, LOC18589723, BGLU41, LOC18598500, LOC18605069, LOC18610277, BGLU40, LOC18613553, LOC18613554; beta-glucosidase: 108662268, 18586899, 18590154, 18590155, 18590539, 18590540, 18599843; beta-glucosidase: 18593867, 18597114, 18597115, 18597116, 18601929, 18601935, 18604248, 18611915.
Cellodextrin <=> Cellobiose (R11308, EC 3.2.1.4). Catalysed by endoglucanase: GH9A1, GH9A4, 18592553, CEL3, KOR2, 18605374, 18605375, GH9C2, 18607692, GH9C1, 18609839, GH9B13.
ADP-glucose => D-Glucose 1-phosphate. ADP-glucose + H2O <=> AMP + D-Glucose 1-phosphate (R00951, EC 3.6.1.21). Catalysed by ADP-sugar diphosphatase: NUDX14 (18606404).
Starch <=> Dextrin + Maltose (R02112, EC 3.2.1.1, 3.2.1.2). Catalysed by alpha-amylase: 18591198, 18591200, AMY2 (18591647), AMY3 (18610481); beta-amylase: LOC18599468 (18599468), BAM1 (18603359), CT-BMY (18606125), LOC18606751 (18606751), BMY2 (18606932), BAM5 (18608537), BAM2 (18614141), BAM7 (18614142).
Maltose => D-Glucose. Maltose + H2O <=> 2 D-Glucose (R00028, EC 3.2.1.20). Catalysed by alpha-glucosidase: 18595059, 18595546.
Maltose => D-Glucose + Amylose. Amylose + n D-Glucose <=> n Maltose (R05196, EC 2.4.1.25). Catalysed by 4-alpha-glucanotransferase: DPE2, DPE1.
Maltodextrin => Maltose. Maltodextrin + H2O <=> Maltose (R11262, EC 3.2.1.1, 3.2.1.2). Catalysed by alpha-amylase: 18591198, 18591200, AMY2, AMY3; beta-amylase: LOC18599468, BAM1, CT-BMY, LOC18606751, BMY2, BAM5, BAM2, BAM7.
UDP-glucose => D-Glucose 1-phosphate. UDP-glucose + H2O <=> UMP + D-Glucose 1-phosphate (R00287, EC 3.6.1.9). Catalysed by ectonucleotide pyrophosphatase/phosphodiesterase family member 1/3: LOC18588408 (18588408).
UDP-glucose => Sucrose 6'-phosphate. UDP-glucose + D-Fructose 6-phosphate <=> UDP + Sucrose 6'-phosphate (R00766, EC 2.4.1.14). Catalysed by sucrose-phosphate synthase: LOC18587764 (18587764), SPS1F (18588834), ATSPS4F (18592795), SPS3F (18602682).
Sucrose 6'-phosphate => Sucrose. Sucrose 6'-phosphate + H2O <=> Sucrose + Orthophosphate (R00805, EC 3.1.3.24). Catalysed by sucrose-6-phosphatase: 18586901, 18598461.
Sucrose => D-Glucose + D-Fructose. Sucrose + H2O <=> D-Fructose + D-Glucose (R00801, EC 3.2.1.20, 3.2.1.26). Catalysed by alpha-glucosidase: 18595059, 18595546; beta-fructofuranosidase: 18596139, 18598274, 18598279, 18605362, 18606313; beta-fructofuranosidase: LOC18586692 (18586692), LOC18590369 (18590369), LOC18591554 (18591554), LOC18592971 (18592971), A/N-INVA (18600600), A/N-INVC (18603712), A/N-INVB (18607617).
D-Fructose => D-Fructose 6-phosphate. ATP + D-Fructose <=> ADP + D-Fructose 6-phosphate (R00760, EC 2.7.1.1, 2.7.1.4). Catalysed by hexokinase: 18588505, HKL1, HXK3, 18596028, HKL3; fructokinase: 18592884, 18601894, 18602468, 18605461.
D-Fructose + UDP-glucose => Sucrose. UDP-glucose + D-Fructose <=> UDP + Sucrose (R00806, EC 2.4.1.13). Catalysed by sucrose synthase: SUS4 (18588220), 18588224, 18601247, 18603545, 18604515, SUS3 (18613599).
Sucrose 6-phosphate => D-Fructose + D-Glucose 6-phosphate. Sucrose 6-phosphate + H2O <=> D-Fructose + D-Glucose 6-phosphate (R03921, EC 3.2.1.26). Catalysed by beta-fructofuranosidase: 18596139, 18598274, 18598279, 18605362, 18606313; beta-fructofuranosidase: LOC18586692, LOC18590369, LOC18591554, LOC18592971, A/N-INVA, A/N-INVC, A/N-INVB.
1,3-beta-D-Glucan => D-Glucose. 1,3-beta-D-Glucan + H2O <=> D-Glucose + 1,3-beta-D-Glucan (R00308, EC 3.2.1.39). Catalysed by glucan endo-1,3-beta-glucosidase 1/2/3: 18597169, 18601840, 18609854; glucan endo-1,3-beta-glucosidase 4: 18589585; glucan endo-1,3-beta-glucosidase 5/6: 18587568, 18589512.
beta-D-Glucoside => D-Glucose. beta-D-Glucoside + H2O <=> D-Glucose + ROH (R03527, EC 3.2.1.21). Catalysed by beta-glucosidase: LOC18589678, LOC18589723, BGLU41, LOC18598500, LOC18605069, LOC18610277, BGLU40, LOC18613553, LOC18613554; beta-glucosidase: 108662268, 18586899, 18590154, 18590155, 18590539, 18590540, 18599843; beta-glucosidase: 18593867, 18597114, 18597115, 18597116, 18601929, 18601935, 18604248, 18611915.

[Compounds on the reference map, across all species]
UDP-glucose; D-Glucose; D-Fructose 6-phosphate; Sucrose; D-Glucose 6-phosphate; D-Fructose; D-Glucose 1-phosphate; Cellobiose; Maltose; Isomaltose; Starch; Dextran; GDP-glucose; ADP-glucose; CDP-glucose; beta-D-Glucose 1-phosphate; alpha,alpha'-Trehalose 6-phosphate; Amylose; Dextrin; Cellulose; beta-D-Glucoside; 1,3-beta-D-Glucan; Cyclomaltodextrin; alpha,alpha-Trehalose; alpha-D-Glucose 1,6-bisphosphate; Levanbiose; Cellodextrin; Maltodextrin; Sucrose 6'-phosphate; Maltose 6'-phosphate; (2,1-beta-D-Fructosyl)n; 6-Phospho-beta-D-glucosyl-(1,4)-D-glucose; 3-Ketosucrose; Levan; 1-alpha-D-[(1->4)-alpha-D-Glucosyl](n-1)-alpha-D-glucopyranoside; Sucrose 6-phosphate; alpha-Maltose 1-phosphate

[Modules complete in this genome]
Glycogen biosynthesis, glucose-1P => glycogen/starch (M00854)

[Related pathways]
Glycolysis / Gluconeogenesis; Amino sugar and nucleotide sugar metabolism
